# Carbon fixation in photosynthetic organisms - Pseudoalteromonas piratica
KEGG pathway pseo00710
Organism: Pseudoalteromonas piratica (Prokaryotes > Bacteria > other Gammaproteobacteria > Pseudoalteromonas)
Genes are placed on KEGG's reference pathway by orthology. The organism may not use every step.
Class: Metabolism > Energy metabolism

[CAM (Crassulacean acid metabolism), dark (module M00168, complete in this genome)]
1. Phosphoenolpyruvate + CO2 => Oxaloacetate. Orthophosphate + Oxaloacetate <=> H2O + Phosphoenolpyruvate + CO2 (R00345, EC 4.1.1.31). Catalysed by phosphoenolpyruvate carboxylase: OM33_17210.
2. Oxaloacetate => (S)-Malate. (S)-Malate + NAD+ <=> Oxaloacetate + NADH + H+ (R00342, EC 1.1.1.37). Catalysed by malate dehydrogenase: OM33_13805.

[Reductive pentose phosphate cycle (Calvin cycle) (module M00165, partly present)]
1. CO2 + D-Ribulose 1,5-bisphosphate => 3-Phospho-D-glycerate. Reaction R00024. No gene is listed for this step.
2. 3-Phospho-D-glycerate => 3-Phospho-D-glyceroyl phosphate. ATP + 3-Phospho-D-glycerate <=> ADP + 3-Phospho-D-glyceroyl phosphate (R01512, EC 2.7.2.3). Catalysed by phosphoglycerate kinase: OM33_05795.
3. 3-Phospho-D-glyceroyl phosphate => D-Glyceraldehyde 3-phosphate. D-Glyceraldehyde 3-phosphate + Orthophosphate + NAD+ <=> 3-Phospho-D-glyceroyl phosphate + NADH + H+ (R01061, EC 1.2.1.12). Catalysed by glyceraldehyde 3-phosphate dehydrogenase (phosphorylating): gapA (OM33_09870), OM33_11480.
4. D-Glyceraldehyde 3-phosphate <=> Glycerone phosphate (R01015, EC 5.3.1.1). Catalysed by triosephosphate isomerase (TIM): OM33_08345.
5. D-Glyceraldehyde 3-phosphate + Glycerone phosphate => D-Fructose 1,6-bisphosphate. D-Fructose 1,6-bisphosphate <=> Glycerone phosphate + D-Glyceraldehyde 3-phosphate (R01068, EC 4.1.2.13). Catalysed by fructose-bisphosphate aldolase, class II: OM33_05800.
6. D-Fructose 1,6-bisphosphate => D-Fructose 6-phosphate. D-Fructose 1,6-bisphosphate + H2O <=> D-Fructose 6-phosphate + Orthophosphate (R00762, EC 3.1.3.11). Catalysed by fructose-1,6-bisphosphatase I: OM33_00360.
7. D-Fructose 6-phosphate + D-Glyceraldehyde 3-phosphate <=> D-Erythrose 4-phosphate + D-Xylulose 5-phosphate (R01067, EC 2.2.1.1). Catalysed by transketolase: OM33_05760.
8. D-Erythrose 4-phosphate + Glycerone phosphate => Sedoheptulose 1,7-bisphosphate. Sedoheptulose 1,7-bisphosphate <=> Glycerone phosphate + D-Erythrose 4-phosphate (R01829, EC 4.1.2.13). Catalysed by fructose-bisphosphate aldolase, class II: OM33_05800.
9. From the product of step 7: D-Erythrose 4-phosphate + D-Fructose 6-phosphate => Sedoheptulose 7-phosphate + D-Glyceraldehyde 3-phosphate. Sedoheptulose 7-phosphate + D-Glyceraldehyde 3-phosphate <=> D-Erythrose 4-phosphate + D-Fructose 6-phosphate (R08575, EC 2.2.1.2). Catalysed by transaldolase: OM33_06705.
10. From the product of step 8: Sedoheptulose 1,7-bisphosphate => Sedoheptulose 7-phosphate. Reaction R01845. No gene is listed for this step.
11. Sedoheptulose 7-phosphate + D-Glyceraldehyde 3-phosphate <=> D-Ribose 5-phosphate + D-Xylulose 5-phosphate (R01641, EC 2.2.1.1). Catalysed by transketolase: OM33_05760.
12. D-Ribose 5-phosphate <=> D-Ribulose 5-phosphate (R01056, EC 5.3.1.6). Catalysed by ribose 5-phosphate isomerase A: OM33_14600.
13. From the product of step 11: D-Xylulose 5-phosphate => D-Ribulose 5-phosphate. D-Ribulose 5-phosphate <=> D-Xylulose 5-phosphate (R01529, EC 5.1.3.1). Catalysed by ribulose-phosphate 3-epimerase: OM33_01400.
14. D-Ribulose 5-phosphate => D-Ribulose 1,5-bisphosphate. ATP + D-Ribulose 5-phosphate <=> ADP + D-Ribulose 1,5-bisphosphate (R01523, EC 2.7.1.19). Catalysed by phosphoribulokinase: OM33_05350.

[Further reactions]
* Oxaloacetate => Phosphoenolpyruvate. ATP + Oxaloacetate <=> ADP + Phosphoenolpyruvate + CO2 (R00341, EC 4.1.1.49). Catalysed by phosphoenolpyruvate carboxykinase (ATP): OM33_04450.
* (S)-Malate <=> Pyruvate + CO2. (S)-Malate + NADP+ <=> Pyruvate + CO2 + NADPH + H+ (R00216, EC 1.1.1.40). Catalysed by malate dehydrogenase (oxaloacetate-decarboxylating)(NADP+): OM33_01480.

[Modules complete in this genome]
* CAM (Crassulacean acid metabolism), dark (M00168)
